# Solute transport > carrier-mediated transport > plastidial iron permease (PIC1)

Organism: Medicago truncatula
Source: MapMan bin assignment (PLAZA 5.0)

Genes assigned to this bin (1):
- Medtr1g107450

Identifier: 24.2.24
Parent bin: Solute transport > carrier-mediated transport
